EMBL GEMs Pantoea dispersa EGD AAK13: Purine and Pyrimidine Biosynthesis
Organism: Pantoea dispersa EGD AAK13
25 reactions and 26 genes.
The model file names no subsystems; reactions are grouped by the subsystem or pathway that their identifiers have in BiGG, VMH, KEGG or MetaCyc, so a group may be only a fragment of its pathway.

1. Phosphoribosylaminoimidazole carboxylase (mutase rxn), EC 5.4.99.18
   5-amino-1-(5-phospho-D-ribosyl)imidazole-4-carboxylate <=> 5-phosphoribosyl-5-carboxyaminoimidazole  (cytosol)
   Genes: WP_021508633.1

2. Aspartate carbamoyltransferase, EC 2.1.3.2
   L-Aspartate + Carbamoyl phosphate => N-Carbamoyl-L-aspartate + H+ + Phosphate  (cytosol)
   Genes: WP_021507680.1 or (pyrI [WP_010615964_1] and WP_021507680.1)

3. Dihydroorotase, EC 3.5.2.3
   (S)-Dihydroorotate + H2O <=> N-Carbamoyl-L-aspartate + H+  (cytosol)
   Genes: WP_021506434.1

4. CTP synthase (glutamine), EC 6.3.4.2
   ATP + L-Glutamine + H2O + UTP => ADP + CTP + L-Glutamate + 2 H+ + Phosphate  (cytosol)
   Genes: WP_021506195.1 or pyrG [WP_021507363_1]

5. Dihydoorotic acid dehydrogenase (quinone8)
   (S)-Dihydroorotate + Ubiquinone-8 => Orotate + Ubiquinol-8  (cytosol)
   Genes: WP_021508317.1

6. Orotate phosphoribosyltransferase, EC 2.4.2.10
   Orotidine 5'-phosphate + Diphosphate <=> Orotate + 5-Phospho-alpha-D-ribose 1-diphosphate  (cytosol)
   Genes: pyrE [WP_021507081_1]

7. Glutamine phosphoribosyldiphosphate amidotransferase, EC 2.4.2.14
   L-Glutamine + H2O + 5-Phospho-alpha-D-ribose 1-diphosphate => L-Glutamate + Diphosphate + 5-Phospho-beta-D-ribosylamine  (cytosol)
   Genes: WP_021509182.1

8. Phosphoribosylglycinamide synthase, EC 6.3.4.13
   ATP + Glycine + 5-Phospho-beta-D-ribosylamine <=> ADP + N1-(5-Phospho-D-ribosyl)glycinamide + H+ + Phosphate  (cytosol)
   Genes: purD [WP_021508193_1]

9. Phosphoribosylglycinamide formyltransferase, EC 2.1.2.2
   10-Formyltetrahydrofolate + N1-(5-Phospho-D-ribosyl)glycinamide <=> N2-Formyl-N1-(5-phospho-D-ribosyl)glycinamide + H+ + 5,6,7,8-Tetrahydrofolate  (cytosol)
   Genes: WP_021506587.1

10. Phosphoribosylformylglycinamidine synthase, EC 6.3.5.3
   ATP + N2-Formyl-N1-(5-phospho-D-ribosyl)glycinamide + L-Glutamine + H2O => ADP + 2-(Formamido)-N1-(5-phospho-D-ribosyl)acetamidine + L-Glutamate + H+ + Phosphate  (cytosol)
   Genes: WP_021506535.1

11. Phosphoribosylaminoimidazole synthase, EC 6.3.3.1
   ATP + 2-(Formamido)-N1-(5-phospho-D-ribosyl)acetamidine => ADP + 5-amino-1-(5-phospho-D-ribosyl)imidazole + 2 H+ + Phosphate  (cytosol)
   Genes: purM [WP_021506588_1]

12. Phosphoribosylaminoimidazole carboxylase, EC 6.3.4.18
   5-amino-1-(5-phospho-D-ribosyl)imidazole + ATP + Bicarbonate => 5-phosphoribosyl-5-carboxyaminoimidazole + ADP + H+ + Phosphate  (cytosol)
   Genes: WP_021508634.1

13. Phosphoribosylaminoimidazolecarboxamide formyltransferase, EC 2.1.2.3
   10-Formyltetrahydrofolate + 5-Amino-1-(5-Phospho-D-ribosyl)imidazole-4-carboxamide <=> 5-Formamido-1-(5-phospho-D-ribosyl)imidazole-4-carboxamide + 5,6,7,8-Tetrahydrofolate  (cytosol)
   Genes: WP_021508192.1

14. IMP cyclohydrolase, EC 3.5.4.10
   H2O + IMP <=> 5-Formamido-1-(5-phospho-D-ribosyl)imidazole-4-carboxamide  (cytosol)
   Genes: WP_021508192.1

15. GAR transformylase-T, EC 2.1.2.-
   ATP + Formate + N1-(5-Phospho-D-ribosyl)glycinamide => ADP + N2-Formyl-N1-(5-phospho-D-ribosyl)glycinamide + H+ + Phosphate  (cytosol)
   Genes: purT [WP_031280195_1]

16. Dihydroorotic acid (menaquinone-8)
   (S)-Dihydroorotate + Menaquinone 8 => Menaquinol 8 + Orotate  (cytosol)
   Genes: WP_021508317.1

17. Orotidine-5'-phosphate decarboxylase, EC 4.1.1.23
   H+ + Orotidine 5'-phosphate => CO2 + UMP  (cytosol)
   Genes: pyrF [WP_021505950_1]

18. Phosphoribosylaminoimidazolesuccinocarboxamide synthase, EC 6.3.2.6
   5-amino-1-(5-phospho-D-ribosyl)imidazole-4-carboxylate + L-Aspartate + ATP => (S)-2-[5-Amino-1-(5-phospho-D-ribosyl)imidazole-4-carboxamido]succinate + ADP + H+ + Phosphate  (cytosol)
   Genes: purC [WP_031279423_1]

19. Adenylosuccinate lyase, EC 4.3.2.2
   (S)-2-[5-Amino-1-(5-phospho-D-ribosyl)imidazole-4-carboxamido]succinate <=> 5-Amino-1-(5-Phospho-D-ribosyl)imidazole-4-carboxamide + Fumarate  (cytosol)
   Genes: WP_021506377.1

20. Adenylsuccinate lyase, EC 4.3.2.2
   N6-(1,2-Dicarboxyethyl)-AMP <=> AMP + Fumarate  (cytosol)
   Genes: WP_021506377.1

21. Adenylosuccinate synthase, EC 6.3.4.4
   L-Aspartate + GTP + IMP => N6-(1,2-Dicarboxyethyl)-AMP + GDP + 2 H+ + Phosphate  (cytosol)
   Genes: WP_021509759.1

22. GMP reductase, EC 1.7.1.7
   GMP + 2 H+ + NADPH => IMP + NADP+ + Ammonium  (cytosol)
   Genes: K7H94_RS15230 [WP_021507548_1]

23. IMP dehydrogenase, EC 1.1.1.205
   H2O + IMP + NAD+ => H+ + NADH + Xanthosine 5'-phosphate  (cytosol)
   Genes: WP_021505978.1 or guaB [WP_021506568_1]

24. GMP synthase, EC 6.3.5.2
   ATP + Ammonium + Xanthosine 5'-phosphate => AMP + GMP + 2 H+ + Diphosphate  (cytosol)
   Genes: WP_021509652.1

25. GMP synthase, EC 6.3.5.2
   ATP + L-Glutamine + H2O + Xanthosine 5'-phosphate => AMP + L-Glutamate + GMP + 2 H+ + Diphosphate  (cytosol)
   Genes: WP_021506347.1 or guaA [WP_021506569_1] or WP_021509652.1

Genes: WP_021506377.1, WP_021509759.1, WP_021508192.1, WP_021508634.1, WP_021508633.1, WP_021507680.1, pyrI, WP_021506195.1, pyrG, WP_021508317.1, WP_021506434.1, WP_021506587.1, purT, WP_021509182.1, K7H94_RS15230, WP_021509652.1, WP_021506347.1, guaA, WP_021505978.1, guaB, pyrF, pyrE, purD, purM, purC, WP_021506535.1